Citric acid cycle in Desulfovibrio desulfuricans subsp desulfuricans str G20
Subsystem of AGORA2 Desulfovibrio desulfuricans subsp desulfuricans str G20, a genome-scale metabolic model of Desulfovibrio desulfuricans subsp desulfuricans str G20, version 2.01. It holds 11 reactions and 9 genes.

1. aconitase (half-reaction A, Citrate hydro-lyase) (ACONTa), EC 4.2.1.3
   Citrate <-> cis-Aconitate + H2O  (cytosol)
   Genes: unknown gene and DDE_RS06340

2. aconitase (half-reaction B, Isocitrate hydro-lyase) (ACONTb), EC 4.2.1.3
   cis-Aconitate + H2O <-> Isocitrate  (cytosol)
   Genes: unknown gene and DDE_RS06340

3. Isocitrate Dehydrogenase (NADP) (ICDHy), EC 1.1.1.42
   Isocitrate + NADP+ -> 2-Oxoglutarate + CO2 + NADPH  (cytosol)
   Genes: 207559.7.3372_7.peg

4. 2-oxoglutarate synthase (rev) (OOR2r), EC 1.2.7.3
   CO2 + Reduced ferredoxin + Succinyl-CoA <-> 2-Oxoglutarate + CoA + Oxidized ferredoxin + H+  (cytosol)
   Genes: 207559.7.1635_16.peg

5. succinate dehyrdogenase (SUCD4), EC 1.3.99.1
   FADH2 + Ubiquinone-8 <-> FAD + Ubiquinol-8  (cytosol)
   Genes: DDE_RS05655 and DDE_RS05650

6. fumarate reductase (FRD2), EC 1.3.99.1
   Fumarate + Menaquinol 8 -> Menaquinone 8 + Succinate  (cytosol)
   Genes: 207559.7.1250_25.peg

7. succinate dehydrogenase (SUCD1), EC 1.3.5.2
   FAD + Succinate <-> FADH2 + Fumarate  (cytosol)
   Genes: unknown gene and DDE_RS05655 and DDE_RS05650

8. fumarate reductase (FRD3), EC 1.3.99.1
   2-Demethylmenaquinol 8 + Fumarate -> 2-Demethylmenaquinone 8 + Succinate  (cytosol)
   Genes: 207559.7.1250_25.peg

9. succinyl-CoA synthetase (ADP-forming) (SUCOAS), EC 6.2.1.5
   ATP + CoA + Succinate <-> ADP + phosphate + Succinyl-CoA  (cytosol)
   Genes: 207559.7.2308_21_20.peg or 207559.7.2308_21_20.peg

10. fumarate reductase (FRD7), EC 1.3.99.1
   Fumarate + Ubiquinol-8 -> Ubiquinone-8 + Succinate  (cytosol)

11. Fumarase (FUM), EC 4.2.1.2
   Fumarate + H2O <-> L-malate  (cytosol)
   Genes: 207559.7.229_36.peg or 207559.7.3531_34.peg

Genes: DDE_RS06340, 207559.7.1250_25.peg, 207559.7.229_36.peg, 207559.7.3531_34.peg, 207559.7.3372_7.peg, 207559.7.1635_16.peg, DDE_RS05655, DDE_RS05650, 207559.7.2308_21_20.peg